Cobalamin transport and metabolism - Pseudomonas silvicola
KEGG pathway psiv04980
Organism: Pseudomonas silvicola (Prokaryotes > Bacteria > other Gammaproteobacteria > Pseudomonas)
Derived from the reference map by orthology, which does not show that the pathway is active here.
Only part of this genome's gene assignments is listed here.
Class: Organismal Systems > Digestive system

[Genes]
- metH (LZ023_27725): 5-methyltetrahydrofolate--homocysteine methyltransferase [K00548; EC 2.1.1.13]
